Pathway: Chloroalkane and chloroalkene degradation - Sphingomonas psychrotolerans
KEGG pathway sphc00625
Organism: Sphingomonas psychrotolerans (Prokaryotes > Bacteria > Alphaproteobacteria > Sphingomonas)
The steps and any description are KEGG's general ones. This genome's genes are matched to them by orthology.
Class: Metabolism > Xenobiotics biodegradation and metabolism

## Reactions
* Chloroacetaldehyde => Chloroacetic acid. Chloroacetaldehyde + NAD+ + H2O <=> Chloroacetic acid + NADH + H+ (R05286, EC 1.2.1.3). Catalysed by aldehyde dehydrogenase (NAD+): CVN68_10120, CVN68_17340.
* Chloroacetic acid => Glycolate. Chloroacetic acid + H2O <=> Glycolate + Hydrochloric acid (R05287, EC 3.8.1.2). Catalysed by 2-haloacid dehalogenase: CVN68_18790.
* trans-3-Chloro-2-propene-1-ol => trans-3-Chloroallyl aldehyde. trans-3-Chloro-2-propene-1-ol + NAD+ <=> trans-3-Chloroallyl aldehyde + NADH + H+ (R05233, EC 1.1.1.1). Catalysed by S-(hydroxymethyl)glutathione dehydrogenase / alcohol dehydrogenase: CVN68_04160, CVN68_15655; alcohol dehydrogenase, propanol-preferring: CVN68_17660.
* trans-3-Chloroallyl aldehyde => trans-3-Chloroacrylic acid. trans-3-Chloroallyl aldehyde + H2O <=> trans-3-Chloroacrylic acid + 2 H+ (R05237, EC 1.2.1.3). Catalysed by aldehyde dehydrogenase (NAD+): CVN68_10120, CVN68_17340.
* cis-3-Chloro-2-propene-1-ol => cis-3-Chloroallyl aldehyde. cis-3-Chloro-2-propene-1-ol + NAD+ <=> cis-3-Chloroallyl aldehyde + NADH + H+ (R05234, EC 1.1.1.1). Catalysed by S-(hydroxymethyl)glutathione dehydrogenase / alcohol dehydrogenase: CVN68_04160, CVN68_15655; alcohol dehydrogenase, propanol-preferring: CVN68_17660.
* cis-3-Chloroallyl aldehyde => cis-3-Chloroacrylic acid. cis-3-Chloroallyl aldehyde + H2O <=> cis-3-Chloroacrylic acid + 2 H+ (R05238, EC 1.2.1.3). Catalysed by aldehyde dehydrogenase (NAD+): CVN68_10120, CVN68_17340.

## Compounds on the reference map, across all species
CO2; Acetyl-CoA; Glyoxylate; Formate; Formaldehyde; Acetaldehyde; Glycolate; Oxalate; 3-Oxopropanoate; CO; Ethylene glycol; Acetylene; Dichloromethane; Ethylene; Ethylene oxide; trans-1,3-Dichloropropene; cis-1,3-Dichloropropene; trans-3-Chloro-2-propene-1-ol; cis-3-Chloro-2-propene-1-ol; trans-3-Chloroallyl aldehyde; trans-3-Chloroacrylic acid; cis-3-Chloroacrylic acid; 1,2-Dichloroethane; 2-Chloroethanol; Chloroacetaldehyde; Chloroacetic acid; Tetrachloroethene; Trichloroethene; trans-1,2-Dichloroethene; cis-1,2-Dichloroethene; Vinyl chloride; Trichloroethanol; TCE epoxide; Dichloroacetate; Trichloroacetate; Chloral; cis-3-Chloroallyl aldehyde; 1,1,1-Trichloroethane; 1,1-Dichloroethane; Chloroethane; Chloroethylene oxide; 2-Hydroxyethyl-CoM; 2-Chloro-2-hydroxyethyl-CoM

## Related pathways
* Pyruvate metabolism; Glyoxylate and dicarboxylate metabolism; Methane metabolism
